Organism: Solanum lycopersicum
Source: MapMan bin assignment (MapMan store resource 539)

Genes assigned to this bin (4):
LYK1, Lyk13, Solyc02g081040, Solyc02g081050

MapMan bin: External stimuli response > pathogen > pattern-triggered immunity (PTI) network > fungal elicitor response > CERK1-LYK5 chitin receptor complex > component CERK1
Identifier: 26.9.1.2.1.2
Parent bin: External stimuli response > pathogen > pattern-triggered immunity (PTI) network > fungal elicitor response > CERK1-LYK5 chitin receptor complex
